Heme biosynthesis in Blautia hansenii DSM 20583

Genome GCF_002222595.2 (Clostridia); 9 of 14 orthologous groups present.

- GlnS, Glutamyl-tRNA synthetase (COG0008; EC 6.1.1.17): CGC63_RS10730 (WP_003019885.1, 482 aa), CGC63_RS11150 (WP_003019689.1, 558 aa)
  tRNA(Glu) + L-glutamate + ATP = L-glutamyl-tRNA(Glu) + AMP + diphosphate
- HemA, Glutamyl-tRNA reductase (COG0373; EC 1.2.1.70): CGC63_RS07805 (WP_009247408.1, 410 aa)
  (S)-4-amino-5-oxopentanoate + tRNA(Glu) + NADP(+) = L-glutamyl-tRNA(Glu) + NADPH + H(+)
- HemL, Glutamate-1-semialdehyde aminotransferase (COG0001; EC 5.4.3.8): CGC63_RS07780 (WP_003021540.1, 423 aa)
  (S)-4-amino-5-oxopentanoate = 5-aminolevulinate
- HemB, Delta-aminolevulinic acid dehydratase (porphobilinogen synthase) (COG0113; EC 4.2.1.24): CGC63_RS07785 (WP_003021538.1, 326 aa)
  2 5-aminolevulinate = porphobilinogen + 2 H2O + H(+)
- HemC, Porphobilinogen deaminase (COG0181; EC 2.5.1.61): CGC63_RS07795 (WP_003021533.1, 296 aa)
  4 porphobilinogen + H2O = hydroxymethylbilane + 4 NH4(+)
- HemD, Uroporphyrinogen-III synthase (COG1587; EC 4.2.1.75): CGC63_RS07790 (WP_003021536.1, 507 aa)
  hydroxymethylbilane = uroporphyrinogen III + H2O
- HemN, Coproporphyrinogen III oxidase, SAM-dependent (COG0635; EC 1.3.98.3): CGC63_RS04155 (WP_003023279.1, 381 aa), CGC63_RS05245 (WP_004222979.1, 483 aa)
  coproporphyrinogen III + 2 S-adenosyl-L-methionine = protoporphyrinogen IX + 2 5'-deoxyadenosine + 2 L-methionine + 2 CO2
- FldA, Protoporphyrinogen IX dehydrogenase (menaquionone) (COG0716; EC 1.3.5.3): CGC63_RS04755 (WP_004223252.1, 252 aa), CGC63_RS08080 (WP_003021345.1, 478 aa), CGC63_RS09010 (WP_009246295.1, 177 aa)
  protoporphyrinogen IX + 3 a quinone = protoporphyrin IX + 3 a quinol
- CysG2, Siroheme synthase (precorrin-2 oxidase/ferrochelatase domain) (COG1648; EC 1.3.1.76): CGC63_RS07800 (WP_009247407.1, 157 aa)
  precorrin-2 + NAD(+) = sirohydrochlorin + NADH + 2 H(+)
Not found in this genome: HemE (COG0407), HemF (COG0408), HemY (COG1232), HemJ (COG1981), HemH (COG0276)
